MapMan bin: Lipid metabolism > sphingolipid biosynthesis
Species: Sorghum bicolor
Database: MapMan bin assignment (PLAZA 5.0)
Identifier: 5.4
Parent bin: Lipid metabolism
Child terms with annotated genes: Lipid metabolism > sphingolipid biosynthesis > serine C-palmitoyltransferase complex (8); Lipid metabolism > sphingolipid biosynthesis > delta-8 sphingolipid desaturase (SLD) (2); Lipid metabolism > sphingolipid biosynthesis > sphingolipid fatty acid 2-hydroxylase (FAH) (2); Lipid metabolism > sphingolipid biosynthesis > ceramide glucosyltransferase (GCS) (1); Lipid metabolism > sphingolipid biosynthesis > ceramide kinase (1); Lipid metabolism > sphingolipid biosynthesis > glycosylinositol phosphorylceramide (GIPC) biosynthesis (7); Lipid metabolism > sphingolipid biosynthesis > serine C-palmitoyltransferase regulator (ORM) (3); Lipid metabolism > sphingolipid biosynthesis > ketosphinganine reductase (TSC10) (2); Lipid metabolism > sphingolipid biosynthesis > sphingobase hydroxylase (SBH) (11); Lipid metabolism > sphingolipid biosynthesis > delta-4 sphingolipid desaturase (DSD) (1); Lipid metabolism > sphingolipid biosynthesis > ceramide synthase (LOH) (4); Lipid metabolism > sphingolipid biosynthesis > sphingosine transfer protein (2); Lipid metabolism > sphingolipid biosynthesis > sphingoid long-chain base kinase (3); Lipid metabolism > sphingolipid biosynthesis > sphingoid long-chain base phosphate phosphatase (1)

Lipid metabolism > sphingolipid biosynthesis > serine C-palmitoyltransferase complex (8):
- LOC8054332 (long chain base biosynthesis protein 1a)
- Sobic.002G122800
- LOC8057756 (uncharacterized LOC8057756)
- LOC8054284 (uncharacterized LOC8054284)
- LOC8055036 (long chain base biosynthesis protein 2a)
- LOC8057953 (uncharacterized LOC8057953)
- LOC8055035 (long chain base biosynthesis protein 2a)
- LOC8059396 (long chain base biosynthesis protein 2d)

Lipid metabolism > sphingolipid biosynthesis > delta-8 sphingolipid desaturase (SLD) (2):
LOC8054590, LOC8075008

Lipid metabolism > sphingolipid biosynthesis > sphingolipid fatty acid 2-hydroxylase (FAH) (2):
- LOC8071505 (dihydroceramide fatty acyl 2-hydroxylase FAH1)
- LOC8083935 (dihydroceramide fatty acyl 2-hydroxylase FAH1)

Lipid metabolism > sphingolipid biosynthesis > ceramide glucosyltransferase (GCS) (1):
LOC8056135

Lipid metabolism > sphingolipid biosynthesis > ceramide kinase (1):
- LOC8073961 (ceramide kinase)

Lipid metabolism > sphingolipid biosynthesis > glycosylinositol phosphorylceramide (GIPC) biosynthesis (7):
- LOC110437464 (phosphatidylinositol:ceramide inositolphosphotransferase-like)
- LOC8054279 (inositol phosphorylceramide glucuronosyltransferase 1)
- LOC8060097 (phosphatidylinositol:ceramide inositolphosphotransferase)
- LOC8061073 (glycosyltransferase family protein 64 protein C5)
- LOC8065587 (glycosyltransferase family 64 protein C4)
- LOC8067266 (glycosyltransferase family protein 64 protein C5)
- LOC8072529 (phosphatidylinositol:ceramide inositolphosphotransferase)

Lipid metabolism > sphingolipid biosynthesis > serine C-palmitoyltransferase regulator (ORM) (3):
- LOC110434916 (ORM1-like protein 3)
- LOC8056612 (ORM1-like protein 3)
- LOC8059752 (ORM1-like protein 3)

Lipid metabolism > sphingolipid biosynthesis > ketosphinganine reductase (TSC10) (2):
LOC8073166, Sobic.004G337066

Lipid metabolism > sphingolipid biosynthesis > sphingobase hydroxylase (SBH) (11):
LOC8058601 LOC8060125 LOC8062134 LOC8066433 LOC8066506 LOC8066507 LOC8066509 LOC8071750 LOC8079358 LOC8081286 LOC8085187

Lipid metabolism > sphingolipid biosynthesis > delta-4 sphingolipid desaturase (DSD) (1):
- LOC8082875 (sphingolipid delta(4)-desaturase DES1-like)

Lipid metabolism > sphingolipid biosynthesis > ceramide synthase (LOH) (4):
- LOC8065380 (ASC1-like protein 1)
- LOC8078808 (ASC1-like protein 3)
- LOC8070567 (ASC1-like protein 1)
- LOC8077702 (ASC1-like protein 2)

Lipid metabolism > sphingolipid biosynthesis > sphingosine transfer protein (2):
- LOC8063396 (ACD11 homolog protein)
- LOC8083921 (accelerated cell death 11)

Lipid metabolism > sphingolipid biosynthesis > sphingoid long-chain base kinase (3):
- LOC8055928 (sphingoid long-chain bases kinase 1)
- LOC8065695 (sphingoid long-chain bases kinase 1)
- LOC8076578 (sphingoid long-chain bases kinase 1)

Lipid metabolism > sphingolipid biosynthesis > sphingoid long-chain base phosphate phosphatase (1):
- LOC110437137 (lipid phosphate phosphatase delta)
